A KEGG organism pathway
Organism: Pseudanabaenococcus habilitatus (Prokaryotes > Bacteria > Cyanobacteriota > Pseudanabaenococcus)
Genes are placed on KEGG's reference pathway by orthology. The organism may not use every step.

Reaction sequence 1:
(1) Pimeloyl-[acyl-carrier protein] => 8-Amino-7-oxononanoate. Pimeloyl-[acyl-carrier protein] + L-Alanine <=> 8-Amino-7-oxononanoate + Acyl-carrier protein + CO2 (R10124, EC 2.3.1.47). Catalysed by 8-amino-7-oxononanoate synthase: Syn7502_01844.
(2) New starting compound: Pimeloyl-CoA => 8-Amino-7-oxononanoate. Pimeloyl-CoA + L-Alanine <=> 8-Amino-7-oxononanoate + CoA + CO2 (R03210, EC 2.3.1.47). Catalysed by 8-amino-7-oxononanoate synthase: Syn7502_01844.
(3) 8-Amino-7-oxononanoate => 8-Amino-7-(carboxyamino)nonanoate. 8-Amino-7-oxononanoate + Protein lysine + CO2 <=> 8-Amino-7-(carboxyamino)nonanoate + [Protein]-(S)-2-amino-6-oxohexanoate (R12935, EC 2.6.1.121). Catalysed by 8-amino-7-oxononanoate carboxylating dehydrogenase: Syn7502_03281.
(4) 8-Amino-7-(carboxyamino)nonanoate => Dethiobiotin. 8-Amino-7-(carboxyamino)nonanoate + ATP <=> Dethiobiotin + ADP + Orthophosphate (R12934, EC 6.3.3.3). Catalysed by dethiobiotin synthetase: Syn7502_00429.
(5) Dethiobiotin => Biotin. Dethiobiotin + Sulfur donor + 2 S-Adenosyl-L-methionine + 2 e- + 2 H+ <=> Biotin + 2 L-Methionine + 2 5'-Deoxyadenosine (R01078, EC 2.8.1.6). Catalysed by biotin synthase: Syn7502_01950.

Reaction sequence 2 (genes listed for only part of it):
(1) Malonyl-[acyl-carrier protein] => Malonyl-[acp] methyl ester. Reaction R09543. No gene is listed for this step.
(2) Malonyl-[acp] methyl ester => 3-Ketoglutaryl-[acp] methyl ester. Malonyl-[acp] methyl ester + Malonyl-[acyl-carrier protein] <=> 3-Ketoglutaryl-[acp] methyl ester + CO2 + Acyl-carrier protein (R10115, EC 2.3.1.179). Catalysed by 3-oxoacyl-[acyl-carrier-protein] synthase II: Syn7502_03240, Syn7502_03536.
(3) 3-Ketoglutaryl-[acp] methyl ester => 3-Hydroxyglutaryl-[acp] methyl ester. 3-Ketoglutaryl-[acp] methyl ester + NADPH + H+ <=> 3-Hydroxyglutaryl-[acp] methyl ester + NADP+ (R10116, EC 1.1.1.100). Catalysed by 3-oxoacyl-[acyl-carrier protein] reductase: Syn7502_00234.
(4) 3-Hydroxyglutaryl-[acp] methyl ester => Enoylglutaryl-[acp] methyl ester. 3-Hydroxyglutaryl-[acp] methyl ester <=> Enoylglutaryl-[acp] methyl ester + H2O (R10117, EC 4.2.1.59). Catalysed by 3-hydroxyacyl-[acyl-carrier-protein] dehydratase: Syn7502_03570.
(5) Enoylglutaryl-[acp] methyl ester => Glutaryl-[acp] methyl ester. Enoylglutaryl-[acp] methyl ester + NADPH + H+ <=> Glutaryl-[acp] methyl ester + NADP+ (R10118, EC 1.3.1.10). Catalysed by enoyl-[acyl-carrier protein] reductase I: Syn7502_01866.
(6) Glutaryl-[acp] methyl ester => 3-Ketopimeloyl-[acp] methyl ester. Glutaryl-[acp] methyl ester + Malonyl-[acyl-carrier protein] <=> 3-Ketopimeloyl-[acp] methyl ester + CO2 + Acyl-carrier protein (R10119, EC 2.3.1.179). Catalysed by 3-oxoacyl-[acyl-carrier-protein] synthase II: Syn7502_03240, Syn7502_03536.
(7) 3-Ketopimeloyl-[acp] methyl ester => 3-Hydroxypimeloyl-[acp] methyl ester. 3-Ketopimeloyl-[acp] methyl ester + NADPH + H+ <=> 3-Hydroxypimeloyl-[acp] methyl ester + NADP+ (R10120, EC 1.1.1.100). Catalysed by 3-oxoacyl-[acyl-carrier protein] reductase: Syn7502_00234.
(8) 3-Hydroxypimeloyl-[acp] methyl ester => Enoylpimeloyl-[acp] methyl ester. 3-Hydroxypimeloyl-[acp] methyl ester <=> Enoylpimeloyl-[acp] methyl ester + H2O (R10121, EC 4.2.1.59). Catalysed by 3-hydroxyacyl-[acyl-carrier-protein] dehydratase: Syn7502_03570.
(9) Enoylpimeloyl-[acp] methyl ester => Pimeloyl-[acyl-carrier protein] methyl ester. Enoylpimeloyl-[acp] methyl ester + NADPH + H+ <=> Pimeloyl-[acyl-carrier protein] methyl ester + NADP+ (R10122, EC 1.3.1.10). Catalysed by enoyl-[acyl-carrier protein] reductase I: Syn7502_01866.
(10) Pimeloyl-[acyl-carrier protein] methyl ester => Pimeloyl-[acyl-carrier protein]. Reaction R09725. No gene is listed for this step.

Further reactions:
  7,8-Diaminononanoate => Dethiobiotin. ATP + 7,8-Diaminononanoate + CO2 <=> ADP + Orthophosphate + Dethiobiotin (R03182, EC 6.3.3.3). Catalysed by dethiobiotin synthetase: Syn7502_00429.
  Biotin => Biotinyl-5'-AMP. ATP + Biotin <=> Diphosphate + Biotinyl-5'-AMP (R01074, EC 6.3.4.15). Catalysed by BirA family transcriptional regulator, biotin operon repressor / biotin---[acetyl-CoA-carboxylase] ligase: Syn7502_02138.
  Biotinyl-5'-AMP => Holo-[carboxylase]. Biotinyl-5'-AMP + Apo-[carboxylase] <=> AMP + Holo-[carboxylase] (R05145, EC 6.3.4.15). Catalysed by BirA family transcriptional regulator, biotin operon repressor / biotin---[acetyl-CoA-carboxylase] ligase: Syn7502_02138.

Name of this pathway: Biotin metabolism - Pseudanabaenococcus habilitatus
KEGG pathway synp00780
Class: Metabolism > Metabolism of cofactors and vitamins

Modules complete in this genome:
  Biotin biosynthesis, BioU pathway, pimeloyl-ACP/CoA => biotin (M00950)
